Ribosome biogenesis in eukaryotes - Cannabis sativa (hemp)
KEGG pathway csav03008
Organism: Cannabis sativa (hemp) (Eukaryotes > Plants > Eudicots > Hemp family)
Genes are placed on KEGG's reference pathway by orthology. The organism may not use every step.
Class: Genetic Information Processing > Translation

Ribosomes are the cellular factories responsible for making proteins. In eukaryotes, ribosome biogenesis involves the production and correct assembly of four rRNAs and about 80 ribosomal proteins. It requires hundreds of factors not present in the mature particle. In the absence of these proteins, ribosome biogenesis is stalled and cell growth is terminated even under optimal growth conditions. The primary pre-rRNA transcript is assembled into the 90S pre-ribosome, which contains both 40S and 60S assembly factors. Within this complex, the pre-rRNA is cleaved. pre-60S ribosomes are subjected to several sequential processing steps in the nucleoplasm involving numerous assembly intermediates before it is exported to the cytoplasm and matured into the 60S ribosomal subunit. The pre-40S ribosome is matured to the small ribosomal subunit in the cytoplasm by cleavage.

## Genes
115710360: putative casein kinase II subunit beta-4 isoform X1 [K03115]
115715879: casein kinase II subunit beta-2-like [K03115]
115712906: casein kinase II subunit alpha-2 [K03097; EC 2.7.11.1]
115715039: casein kinase II subunit alpha-2 [K03097; EC 2.7.11.1]
115722564: uncharacterized protein LOC115722564 [K14544]
115716821: uncharacterized protein LOC115716821 isoform X1 [K14545]
133033086: ribosomal RNA-processing protein 7-like isoform X1 [K14545]
115697750: uncharacterized protein LOC115697750 [K14546]
115705270: uncharacterized protein LOC115705270 isoform X1 [K14546]
115713424: WD repeat-containing protein PCN [K14548]
115720436: protein SLOW WALKER 1 [K14549]
115705135: uncharacterized protein At3g06530 [K14550]
115725401: uncharacterized protein LOC115725401 isoform X1 [K14552]
115725537: uncharacterized protein LOC115725537 isoform X1 [K14552]
115697445: U3 small nucleolar RNA-associated protein 18 homolog [K14553]
115711598: U3 small nucleolar RNA-associated protein 21 homolog [K14554]
115716650: protein TORMOZ EMBRYO DEFECTIVE [K14555]
115709420: uncharacterized protein LOC115709420 [K14556]
115707739: uncharacterized protein LOC115707739 [K14557]
115705252: periodic tryptophan protein 2 [K14558]
115711436: M phase phosphoprotein 10 [K14559]
115701511: uncharacterized protein LOC115701511 [K14560]
115725676: uncharacterized protein LOC115725676 [K14560]
115711522: uncharacterized protein LOC115711522 [K14561]
115699675: rRNA 2'-O-methyltransferase fibrillarin 1 [K14563; EC 2.1.1.-]
115700643: rRNA 2'-O-methyltransferase fibrillarin 1-like [K14563; EC 2.1.1.-]
133035757: nucleolar protein 56-like [K14564]
115718959: probable nucleolar protein 5-2 [K14565]
115695721: uncharacterized protein LOC115695721 [K12845]
115722292: H/ACA ribonucleoprotein complex subunit 4-like [K11131; EC 5.4.99.-]
115724959: H/ACA ribonucleoprotein complex subunit 4-like [K11131; EC 5.4.99.-]
115711482: H/ACA ribonucleoprotein complex subunit 2-like protein [K11129]
115722252: putative H/ACA ribonucleoprotein complex subunit 1-like protein 1 [K11128]
115712892: H/ACA ribonucleoprotein complex subunit 3-like protein [K11130]
115724214: uncharacterized protein LOC115724214 [K14566]
115699881: uncharacterized protein C57A7.06 [K14567]
115701331: uncharacterized protein LOC115701331 [K14568; EC 2.1.1.260]
115711464: uncharacterized protein LOC115711464 [K14568; EC 2.1.1.260]
115720769: uncharacterized protein LOC115720769 isoform X1 [K14568; EC 2.1.1.260]
115721168: ribosome biogenesis protein bms1 isoform X1 [K14569]
115712976: RNA cytidine acetyltransferase 1 [K14521; EC 2.3.1.-]
133034694: probable RNA 3'-terminal phosphate cyclase-like protein [K11108]
115698297: ribonucleases P/MRP protein subunit POP1 isoform X1 [K01164; EC 3.1.26.5]
115708870: ribonuclease MRP protein subunit POP4 [K03538; EC 3.1.26.5]
115698829: probable ribonuclease P/MRP protein subunit POP5 [K03537; EC 3.1.26.5]
115721406: protein GAMETOPHYTE DEFECTIVE 1 [K03539; EC 3.1.26.5]
115710292: small RNA degrading nuclease 5 [K14570; EC 3.1.-.-]
115721062: oligoribonuclease isoform X1 [K13288; EC 3.1.-.-]
133032998: oligoribonuclease-like isoform X1 [K13288; EC 3.1.-.-]
115696905: 5'-3' exoribonuclease 3 isoform X1 [K12619; EC 3.1.13.-]
115710867: uncharacterized protein LOC115710867 [K06943]
115714352: nucleolar GTP-binding protein 1 [K06943]
115722770: nucleolar GTP-binding protein 1-like [K06943]
115706218: nuclear/nucleolar GTPase 2 [K14537]
115713023: guanine nucleotide-binding protein-like NSN1 [K14538]
115706223: cell division control protein 48 homolog C-like [K14571]
115717070: cell division control protein 48 homolog C [K14571]
115722372: cell division control protein 48 homolog C [K14571]
115707032: midasin isoform X1 [K14572]
115724939: uncharacterized protein LOC115724939 [K14573]
115722382: RNA-binding NOB1-like protein [K11883]
115712334: GTP-binding nuclear protein Ran-3 [K07936]
133037437: GTP-binding nuclear protein Ran-3 [K07936]
115717214: protein EXPORTIN 1A [K14290]
115697550: uncharacterized protein LOC115697550 [K07562]
115698115: eukaryotic translation initiation factor 6-2 [K03264]
115708074: eukaryotic translation initiation factor 6-2 [K03264]
115719671: uncharacterized protein LOC115719671 [K14574]
115719314: uncharacterized protein LOC115719314 [K14536; EC 3.6.5.-]
133034788: uncharacterized protein LOC133034788 [K14536; EC 3.6.5.-]
115719125: GTPase LSG1-2 [K14539; EC 3.6.1.-]
115721004: adenylate kinase isoenzyme 6 homolog [K18532; EC 2.7.4.3]
115709935: uncharacterized protein LOC115709935 [K07178; EC 2.7.11.1]
115716770: serine/threonine-protein kinase rio2 [K07179; EC 2.7.11.1]
115701758: 18S ribosomal RNA [K01979]
115711839: small nucleolar RNA U3 [K14483]
